Cell wall organisation > pectin > rhamnogalacturonan I > modification and degradation > alpha-L-arabinofuranosidase activities > bifunctional alpha-L-arabinofuranosidase and beta-D-xylosidase (ASD)
Spirodela polyrhiza, MapMan bin assignment (MapMan store resource 545)

Identifier: 21.3.2.2.4.1
Parent bin: Cell wall organisation > pectin > rhamnogalacturonan I > modification and degradation > alpha-L-arabinofuranosidase activities

Genes assigned to this bin (2):
- spipo22g0017900
- spipo3g0020200
